A KEGG organism pathway
Organism: Condylostylus longicornis (Eukaryotes > Animals > Insects > Diptera)
Genes are placed on KEGG's reference pathway by orthology. The organism may not use every step.

[Reaction sequence 1]
1) [Protein]-L-serine => (Xyl)1 (Ser)1. UDP-D-xylose + [Protein]-L-serine <=> UDP + G00154 (R05925, EC 2.4.2.26). Catalysed by protein xylosyltransferase: oxt (129606720).
2) (Xyl)1 (Ser)1 => (Gal)1 (Xyl)1 (Ser)1. UDP-D-galactose + G00154 <=> UDP + G00155 (R05926, EC 2.4.1.133). Catalysed by xylosylprotein 4-beta-galactosyltransferase: beta4GalT7 (129614128).
3) (Gal)1 (Xyl)1 (Ser)1 => (Gal)2 (Xyl)1 (Ser)1. UDP-D-galactose + G00155 <=> UDP + G00156 (R05927, EC 2.4.1.134). Catalysed by galactosylxylosylprotein 3-beta-galactosyltransferase: beta3GalTII (129618606).
4) (Gal)2 (Xyl)1 (Ser)1 => (Gal)2 (GlcA)1 (Xyl)1 (Ser)1. UDP-D-glucuronate + G00156 <=> UDP + G00157 (R05928, EC 2.4.1.135). Catalysed by galactosylgalactosylxylosylprotein 3-beta-glucuronosyltransferase 3: GlcAT-I (129611387).

[Reaction sequence 2]
1) (Gal)2 (GlcA)1 (Xyl)1 (Ser)1 => (Gal)2 (GalNAc)1 (GlcA)1 (Xyl)1 (Ser)1. UDP-N-acetyl-D-galactosamine + G00157 <=> UDP + G00158 (R05929, EC 2.4.1.174). Catalysed by chondroitin sulfate N-acetylgalactosaminyltransferase 1/2: Csgalnact (129611172).
2) (Gal)2 (GalNAc)1 (GlcA)1 (Xyl)1 (Ser)1 => (Gal)2 (GalNAc)1 (GlcA)2 (Xyl)1 (Ser)1. UDP-D-glucuronate + G00158 <=> UDP + G00159 (R05931, EC 2.4.1.226). Catalysed by chondroitin polymerizing factor: Chpf (129605326); chondroitin sulfate synthase: Chsy (129614304).
3) (Gal)2 (GalNAc)1 (GlcA)2 (Xyl)1 (Ser)1 => (Gal)2 (GalNAc)2 (GlcA)2 (Xyl)1 (Ser)1. UDP-N-acetyl-D-galactosamine + G00159 <=> UDP + G00160 (R05932, EC 2.4.1.175). Catalysed by chondroitin polymerizing factor: Chpf; chondroitin sulfate synthase: Chsy.

[Other genes on the map]
- 129614819: carbohydrate sulfotransferase 11 [K01017; EC 2.8.2.5]

The pathway described above: Glycosaminoglycan biosynthesis - chondroitin sulfate / dermatan sulfate - Condylostylus longicornis
KEGG pathway clon00532
Class: Metabolism > Glycan biosynthesis and metabolism

[Modules complete in this genome]
- Glycosaminoglycan biosynthesis, linkage tetrasaccharide (M00057)
- Glycosaminoglycan biosynthesis, chondroitin sulfate backbone (M00058)
